EMBL GEMs Acidithrix ferrooxidans Py F3: Cysteine Metabolism
Organism: Acidithrix ferrooxidans Py F3
11 reactions and 14 genes.
The model file names no subsystems; reactions are grouped by the subsystem or pathway that their identifiers have in BiGG, VMH, KEGG or MetaCyc, so a group may be only a fragment of its pathway.

1. Alanyl aminopeptidase (cys-gly), EC 3.4.13.18
   Cys-Gly + H2O -> L-Cysteine + Glycine  (cytosol)
   Genes: WP_052604523.1 or WP_052606658.1 or WP_052606672.1

2. Cysteine Desulfhydrase, EC 4.4.1.8
   L-Cysteine + H2O -> Hydrogen sulfide + Ammonium + Pyruvate  (cytosol)
   Genes: WP_052603920.1

3. Cysteine synthase, EC 2.5.1.65
   O-Acetyl-L-serine + Hydrogen sulfide -> Acetate + L-Cysteine + H+  (cytosol)
   Genes: WP_052605420.1

4. Cysteine desulfurase
   L-Cysteine -> L-Alanine + Sulfur  (cytosol)
   Genes: WP_052606672.1

5. Sulfate adenyltransferase, EC 2.7.7.4
   ATP + GTP + H2O + Sulfate -> Adenosine 5'-phosphosulfate + GDP + Phosphate + Diphosphate  (cytosol)
   Genes: WP_052604330.1

6. Adenylyl-sulfate kinase, EC 2.7.1.25
   Adenosine 5'-phosphosulfate + ATP -> ADP + H+ + 3'-Phosphoadenylyl sulfate  (cytosol)
   Genes: WP_052605607.1

7. Phosphoadenylyl-sulfate reductase (thioredoxin), EC 1.8.4.8
   3'-Phosphoadenylyl sulfate + Reduced thioredoxin -> 2 H+ + Adenosine 3',5'-bisphosphate + Sulfite + Oxidized thioredoxin  (cytosol)
   Genes: WP_052605567.1 or WP_052606098.1 or WP_052606526.1 or WP_052606684.1

8. 3',5'-bisphosphate nucleotidase, EC 3.1.3.7
   H2O + Adenosine 3',5'-bisphosphate -> AMP + Phosphate  (cytosol)

9. Sulfite reductase  NADPH2, EC 1.8.1.2
   5 H+ + 3 NADPH + Sulfite -> 3 H2O + Hydrogen sulfide + 3 NADP+  (cytosol)
   Genes: WP_052605565.1

10. Serine O-acetyltransferase, EC 2.3.1.30
   Acetyl-CoA + L-Serine <-> O-Acetyl-L-serine + CoA  (cytosol)
   Genes: WP_052605421.1

11. O-acetyl-L-serine sulfhydrylase, EC 2.5.1.47
   O-Acetyl-L-serine + Thiosulfate -> Acetate + S-Sulfo-L-cysteine  (cytosol)
   Genes: WP_052606323.1